Glycolysis in Altericroceibacterium indicum

Class: Carbohydrate degradation. Proteins placed by automatic annotation (unreviewed entries).

Sub-pathway: D-glyceraldehyde 3-phosphate and glycerone phosphate from D-glucose
Step 2 of 4: glucose-6-phosphate isomerase (EC 5.3.1.9). Genes: pgi (GRI39_01710, A0A845A3E2)
  alpha-D-glucose 6-phosphate = beta-D-fructose 6-phosphate [RHEA:11816]

Sub-pathway: D-glyceraldehyde 3-phosphate from glycerone phosphate
Step 1 of 1: triose-phosphate isomerase (EC 5.3.1.1). Genes: tpiA (GRI39_04370, A0A845A7F7)
  D-glyceraldehyde 3-phosphate = dihydroxyacetone phosphate [RHEA:18585]

Sub-pathway: pyruvate from D-glyceraldehyde 3-phosphate
Step 2 of 5: phosphoglycerate kinase (EC 2.7.2.3). Genes: pgk (GRI39_04940, A0A845A522)
  (2R)-3-phosphoglycerate + ATP = (2R)-3-phospho-glyceroyl phosphate + ADP [RHEA:14801]
Step 3 of 5: phosphoglycerate mutase (2,3-diphosphoglycerate-dependent) (EC 5.4.2.11); phosphoglycerate mutase (2,3-diphosphoglycerate-independent) (EC 5.4.2.12). Genes: gpmA (GRI39_14145, A0A845ACQ2)
  (2R)-2-phosphoglycerate = (2R)-3-phosphoglycerate [RHEA:15901]
Step 4 of 5: phosphopyruvate hydratase (EC 4.2.1.11). Genes: eno (GRI39_03515, A0A845A8G2)
  (2R)-2-phosphoglycerate = phosphoenolpyruvate + H2O [RHEA:10164]
Step 5 of 5: pyruvate kinase (EC 2.7.1.40). Genes: pyk (GRI39_13250, A0A845AC74)
  pyruvate + ATP = phosphoenolpyruvate + ADP + H(+) [RHEA:18157]

Not placed at a step:
Other members. Genes: GRI39_04935 (A0A845A8Q9)
